Organism: Arabidopsis thaliana
Source: MapMan bin assignment (MapMan store resource 532)

Genes assigned to this bin (2):
- AACT1
- ACAT2 (acetoacetyl-CoA thiolase 2)

MapMan bin: Secondary metabolism > terpenoids > mevalonate pathway > acetyl-CoA C-acyltransferase
Identifier: 9.1.1.1
Parent bin: Secondary metabolism > terpenoids > mevalonate pathway
